# PRDM1
Organism: Homo sapiens
Evidence: text mining, prediction, high-throughput screens or automatic expansion of pathway diagrams; not curated as such by hand
Identifier: O75626
Protein name: PR domain zinc finger protein 1

Text-mined or predicted regulation:
PRDM1 (PR domain zinc finger protein 1) induces transcription of PRDM1 [ExTRI; PMID 12165517, 17046816, 17682124, 18535625, 18583325, 18725523, 19776388, 19828640, 20064451, 20176957, 24637363, 9110979]
IRF4 (Interferon regulatory factor 4) induces transcription of PRDM1 [ExTRI, GEREDB; PMID 16919487, 20064451]
AHR (Aryl hydrocarbon receptor) induces transcription of PRDM1 [GEREDB; PMID 20478695]
FOS (Protein c-Fos) induces transcription of PRDM1 [GEREDB, PAZAR, DoRothEA confidence D; PMID 15944271]
GLI1 (Transcription activator GLI1) induces transcription of PRDM1 [GEREDB; PMID 19860666]
HIF1A (Hypoxia-inducible factor 1-alpha) regulates transcription of PRDM1 [PAZAR, DoRothEA confidence D; PMID 21447827]
Transcription factors without a cited paper, each regulates transcription of PRDM1: BATF, JUND, RAD21 [ENCODE-proximal]; CEBPA, CTCF, ESR1, FOXA1, FOXP1, GATA3, MITF, PRDM14, STAT1 [PAZAR, DoRothEA confidence D]; E2F2 [RegNetwork, TRED, DoRothEA confidence D]; EOMES, IRF2, MAFG, PROX1, STAT5B, ZEB2 [ReMap, DoRothEA confidence D]; ETS1, TFAP2C [ARACNe-GTEx, PAZAR, DoRothEA confidence D]